Organism: Geodermatophilus obscurus DSM 43160, genome GCF_000025345.1 (Actinomycetota); 4 of 5 orthologous groups of one pathway present.

- XapA, Purine nucleoside phosphorylase (COG0005; EC 2.4.2.1): GOBS_RS21425 (WP_012950359.1, 269 aa)
- Apt, Adenine/guanine phosphoribosyltransferases (COG0503; EC 2.4.2.7): GOBS_RS06945 (WP_012947582.1, 176 aa), GOBS_RS15505 (WP_208104512.1, 182 aa), GOBS_RS15760 (WP_012949252.1, 181 aa)
- HptA, Hypoxanthine-guanine phosphoribosyltransferase (COG0634; EC 2.4.2.8): GOBS_RS03080 (WP_041241813.1, 175 aa)
- Hpt1, Hypoxanthine phosphoribosyltransferase (COG2236; EC  2.4.2.8;EC 2.4.2.22): GOBS_RS00550 (WP_243697605.1, 126 aa)
Not found in this genome: DeoD (COG0813)

Pathway or system: Purine salvage.
